# Riboflavin metabolism - Avibacterium paragallinarum
KEGG pathway apag00740
Organism: Avibacterium paragallinarum (Prokaryotes > Bacteria > other Gammaproteobacteria > Avibacterium)
The steps and any description are KEGG's general ones. This genome's genes are matched to them by orthology.
Class: Metabolism > Metabolism of cofactors and vitamins

Riboflavin biosynthesis, plants and bacteria, GTP => riboflavin/FMN/FAD (module M00125, partly present)
(1) GTP => 2,5-Diamino-6-(5-phospho-D-ribosylamino)pyrimidin-4(3H)-one. GTP + 4 H2O <=> Formate + 2,5-Diamino-6-(5-phospho-D-ribosylamino)pyrimidin-4(3H)-one + 2 Orthophosphate (R00425, EC 3.5.4.25). Catalysed by GTP cyclohydrolase II: ribA (EIA51_06850).
(2) 2,5-Diamino-6-(5-phospho-D-ribosylamino)pyrimidin-4(3H)-one => 5-Amino-6-(5'-phosphoribosylamino)uracil. 2,5-Diamino-6-(5-phospho-D-ribosylamino)pyrimidin-4(3H)-one + H2O <=> 5-Amino-6-(5'-phosphoribosylamino)uracil + Ammonia (R03459, EC 3.5.4.26). Catalysed by diaminohydroxyphosphoribosylaminopyrimidine deaminase / 5-amino-6-(5-phosphoribosylamino)uracil reductase: ribD (EIA51_05585).
(3) 5-Amino-6-(5'-phosphoribosylamino)uracil => 5-Amino-6-(5'-phospho-D-ribitylamino)uracil. 5-Amino-6-(5'-phospho-D-ribitylamino)uracil + NADP+ <=> 5-Amino-6-(5'-phosphoribosylamino)uracil + NADPH + H+ (R03458, EC 1.1.1.193). Catalysed by diaminohydroxyphosphoribosylaminopyrimidine deaminase / 5-amino-6-(5-phosphoribosylamino)uracil reductase: ribD.
(4) 5-Amino-6-(5'-phospho-D-ribitylamino)uracil => 5-Amino-6-(1-D-ribitylamino)uracil. Reaction R07280. No gene is listed for this step.
(5) New starting compound: D-Ribulose 5-phosphate => L-3,4-Dihydroxybutan-2-one 4-phosphate. D-Ribulose 5-phosphate <=> L-3,4-Dihydroxybutan-2-one 4-phosphate + Formate (R07281, EC 4.1.99.12). Catalysed by 3,4-dihydroxy 2-butanone 4-phosphate synthase: EIA51_00680.
(6) 5-Amino-6-(1-D-ribitylamino)uracil + L-3,4-Dihydroxybutan-2-one 4-phosphate => 6,7-Dimethyl-8-(D-ribityl)lumazine. 5-Amino-6-(1-D-ribitylamino)uracil + L-3,4-Dihydroxybutan-2-one 4-phosphate <=> 6,7-Dimethyl-8-(D-ribityl)lumazine + 2 H2O + Orthophosphate (R04457, EC 2.5.1.78). Catalysed by 6,7-dimethyl-8-ribityllumazine synthase: EIA51_05625.
(7) 6,7-Dimethyl-8-(D-ribityl)lumazine => Riboflavin. 2 6,7-Dimethyl-8-(D-ribityl)lumazine <=> Riboflavin + 5-Amino-6-(1-D-ribitylamino)uracil (R00066, EC 2.5.1.9). Catalysed by riboflavin synthase: EIA51_06870.
(8) Riboflavin => FMN. ATP + Riboflavin <=> ADP + FMN (R00549, EC 2.7.1.26). Catalysed by riboflavin kinase / FMN adenylyltransferase: EIA51_01985.
(9) FMN => FAD. ATP + FMN <=> Diphosphate + FAD (R00161, EC 2.7.7.2). Catalysed by riboflavin kinase / FMN adenylyltransferase: EIA51_01985.

Further reactions
- Dimethylallyl phosphate + Reduced FMN => Prenylated FMNH2. Dimethylallyl phosphate + Reduced FMN <=> Prenylated FMNH2 + Orthophosphate (R11225, EC 2.5.1.129). Catalysed by flavin prenyltransferase: EIA51_05775.
- Dimethylallyl diphosphate => Dimethylallyl phosphate. Dimethylallyl diphosphate + H2O <=> Dimethylallyl phosphate + Orthophosphate (R12896, EC 3.6.1.-). Catalysed by ADP-ribose diphosphatase: EIA51_04870; phosphatase NudJ: EIA51_11040.
- Prenol => Dimethylallyl phosphate. Prenol + ATP <=> Dimethylallyl phosphate + ADP (R12897, EC 2.7.1.-). Catalysed by hydroxyethylthiazole kinase: EIA51_06940.
